# Nicotinate and nicotinamide metabolism - Sulfitobacter donghicola
KEGG pathway sdo00760
Organism: Sulfitobacter donghicola (Prokaryotes > Bacteria > Alphaproteobacteria > Sulfitobacter)
The steps and any description are KEGG's general ones. This genome's genes are matched to them by orthology.
Class: Metabolism > Metabolism of cofactors and vitamins

Reactions
* Nicotinate D-ribonucleotide <=> Deamino-NAD+. ATP + Nicotinate D-ribonucleotide <=> Diphosphate + Deamino-NAD+ (R03005, EC 2.7.7.18). Catalysed by nicotinate-nucleotide adenylyltransferase: SD1155_10050.
* Deamino-NAD+ => NAD+. ATP + Deamino-NAD+ + Ammonia <=> AMP + Diphosphate + NAD+ (R00189, EC 6.3.1.5). Catalysed by NAD+ synthase: SD1155_11580.
* Nicotinate D-ribonucleotide <=> Nicotinate. Nicotinate D-ribonucleotide + Diphosphate + ADP + Orthophosphate <=> Nicotinate + 5-Phospho-alpha-D-ribose 1-diphosphate + ATP + H2O + H+ (R01724, EC 6.3.4.21). Catalysed by nicotinate phosphoribosyltransferase: SD1155_11585.
* Nicotinate D-ribonucleoside <=> Nicotinate. Nicotinate D-ribonucleoside + Orthophosphate <=> Nicotinate + alpha-D-Ribose 1-phosphate + H+ (R02295, EC 2.4.2.1). Catalysed by purine-nucleoside phosphorylase: deoD (SD1155_00405).
* Nicotinamide D-ribonucleotide <=> NAD+. ATP + Nicotinamide D-ribonucleotide <=> Diphosphate + NAD+ (R00137, EC 2.7.7.18). Catalysed by nicotinate-nucleotide adenylyltransferase: SD1155_10050.
* NAD+ => NADP+. ATP + NAD+ <=> ADP + NADP+ (R00104, EC 2.7.1.23). Catalysed by NAD+ kinase: SD1155_07355.
* NAD+ => Nicotinamide. NAD+ + Histone N6-acetyl-L-lysine + H2O <=> Nicotinamide + Histone-L-lysine + O-Acetyl-ADP-ribose + H+ (R10633, EC 2.3.1.286). Catalysed by NAD-dependent protein deacetylase/lipoamidase: SD1155_00715.
* NAD+ => Nicotinamide. NAD+ + Protein N6-acetyl-L-lysine + H2O <=> Nicotinamide + Protein lysine + O-Acetyl-ADP-ribose + H+ (R10634, EC 2.3.1.286). Catalysed by NAD-dependent protein deacetylase/lipoamidase: SD1155_00715.
* Nicotinamide-beta-riboside <=> Nicotinamide. Nicotinamide-beta-riboside + Orthophosphate <=> Nicotinamide + alpha-D-Ribose 1-phosphate (R02294, EC 2.4.2.1). Catalysed by purine-nucleoside phosphorylase: deoD.
